A KEGG organism pathway
Organism: Pteropus vampyrus (large flying fox) (Eukaryotes > Animals > Mammals > Chiroptera)
Genes are placed on KEGG's reference pathway by orthology. The organism may not use every step.

## Reaction sequence 1
1. 1-Phosphatidyl-D-myo-inositol => (GlcNAc)1 (Ino-P)1. UDP-N-acetyl-D-glucosamine + 1-Phosphatidyl-D-myo-inositol <=> UDP + G00143 (R05916, EC 2.4.1.198). Catalysed by phosphatidylinositol N-acetylglucosaminyltransferase subunit A: PIGA (105293997); phosphatidylinositol N-acetylglucosaminyltransferase subunit H: PIGH (105308162); phosphatidylinositol N-acetylglucosaminyltransferase subunit C: PIGC (105299799); phosphatidylinositol N-acetylglucosaminyltransferase subunit Q: PIGQ (105303262); phosphatidylinositol N-acetylglucosaminyltransferase subunit P: PIGP (105295813); dolichol phosphate-mannose biosynthesis regulatory protein: DPM2 (105294829); phosphatidylinositol N-acetylglucosaminyltransferase subunit Y: PIGY (105289564).
2. (GlcNAc)1 (Ino-P)1 => (GlcN)1 (Ino-P)1. G00143 + H2O <=> G00144 + Acetate (R05917, EC 3.5.1.89). Catalysed by N-acetylglucosaminylphosphatidylinositol deacetylase: PIGL (105291300).
3. (GlcN)1 (Ino-P)1 => (GlcN)1 (Ino(acyl)-P)1. G00144 + Palmitoyl-CoA <=> G00145 + CoA (R05918, EC 2.3.-.-). Catalysed by glucosaminylphosphatidylinositol acyltransferase: PIGW (105305005).
4. (GlcN)1 (Ino(acyl)-P)1 => (GlcN)1 (Ino(acyl)-P)1 (Man)1. Dolichyl phosphate D-mannose + G00145 <=> Dolichyl phosphate + G00146 (R05919, EC 2.4.1.-). Catalysed by GPI mannosyltransferase 1 subunit M: PIGM (105300721); GPI mannosyltransferase 1 subunit X: 105309734, 105310173.
5. (GlcN)1 (Ino(acyl)-P)1 (Man)1 <=> (GlcN)1 (Ino(acyl)-P)1 (Man)2. G00146 + Dolichyl phosphate D-mannose <=> G13128 + Dolichyl phosphate (R12350, EC 2.4.1.-). Catalysed by GPI mannosyltransferase 2: PIGV (105290497).
6. (GlcN)1 (Ino(acyl)-P)1 (Man)2 <=> (GlcN)1 (Ino(acyl)-P)1 (Man)2 (EtN)1 (P)1. G13128 + Phosphatidylethanolamine <=> G00148 + 1,2-Diacyl-sn-glycerol (R12351, EC 2.7.-.-). Catalysed by GPI ethanolamine phosphate transferase 1: PIGN (105292720).
7. (GlcN)1 (Ino(acyl)-P)1 (Man)2 (EtN)1 (P)1 => (GlcN)1 (Ino(acyl)-P)1 (Man)3 (EtN)1 (P)1. Dolichyl phosphate D-mannose + G00148 <=> Dolichyl phosphate + G00149 (R05922, EC 2.4.1.-). Catalysed by GPI mannosyltransferase 3: PIGB (105294299).
8. (GlcN)1 (Ino(acyl)-P)1 (Man)3 (EtN)1 (P)1 => (GlcN)1 (Ino(acyl)-P)1 (Man)3 (EtN)2 (P)2. Phosphatidylethanolamine + G00149 <=> 1,2-Diacyl-sn-glycerol + G13044 (R08107, EC 2.7.-.-). Catalysed by GPI ethanolamine phosphate transferase 2/3 subunit F: PIGF (105292921); GPI ethanolamine phosphate transferase 3 subunit O: PIGO (105306448).
9. (GlcN)1 (Ino(acyl)-P)1 (Man)3 (EtN)2 (P)2 => (GlcN)1 (Ino(acyl)-P)1 (Man)3 (EtN)3 (P)3. Phosphatidylethanolamine + G13044 <=> 1,2-Diacyl-sn-glycerol + G13152 (R12702, EC 2.7.-.-). Catalysed by GPI ethanolamine phosphate transferase 2/3 subunit F: PIGF; ethanolamine phosphate transferase 2 subunit G: PIGG (105309869).

## Reaction sequence 2
1. C22970 => C22971. C22970 + H2O <=> C22971 + Hexadecanoic acid (R13398, EC 3.-.-.-). Catalysed by GPI inositol-deacylase: PGAP1 (105298179).
2. C22971 => C22963. C22971 + H2O <=> C22963 + Ethanolamine phosphate (R13399, EC 3.1.-.-). Catalysed by ethanolamine phosphate phosphodiesterase: MPPE1 (105306350).
3. C22963 => C22964. C22963 + H2O <=> C22964 + Unsaturated fatty acid (R13394, EC 3.1.1.-). Catalysed by post-GPI attachment to proteins factor 3: PGAP3 (105307497).
4. C22964 => C22965. C22964 + Stearoyl-CoA <=> C22965 + CoA (R13396, EC 2.3.1.-). Catalysed by post-GPI attachment to proteins factor 2: PGAP2 (105303669).

## Further reactions
- (GlcN)1 (Ino-P)1 => 6-(alpha-D-glucosaminyl)-1D-myo-inositol. G00144 + H2O <=> 6-(alpha-D-glucosaminyl)-1D-myo-inositol + Phosphatidate (R06623, EC 3.1.4.50). Catalysed by glycosylphosphatidylinositol phospholipase D: GPLD1 (105306900).
- Dolichyl phosphate D-mannose + (GlcN)1 (Ino(acyl)-P)1 (Man)3 (EtN)1 (P)1 => (GlcN)1 (Ino(acyl)-P)1 (Man)4 (EtN)1 (P)1. Dolichyl phosphate D-mannose + G00149 <=> Dolichyl phosphate + G00140 (R07129, EC 2.4.1.-). Catalysed by GPI mannosyltransferase 4: PIGZ (105310168).
- (GlcN)1 (Ino(acyl)-P)1 (Man)4 (EtN)1 (P)1 + Phosphatidylethanolamine => (GlcN)1 (Ino(acyl)-P)1 (Man)4 (EtN)2 (P)2. Phosphatidylethanolamine + G00140 <=> 1,2-Diacyl-sn-glycerol + G00141 (R05923, EC 2.7.-.-). Catalysed by GPI ethanolamine phosphate transferase 2/3 subunit F: PIGF; GPI ethanolamine phosphate transferase 3 subunit O: PIGO.
- (GlcN)1 (Ino(acyl)-P)1 (Man)4 (EtN)2 (P)2 + Phosphatidylethanolamine => (GlcN)1 (Ino(acyl)-P)1 (Man)4 (EtN)3 (P)3. Phosphatidylethanolamine + G00141 <=> 1,2-Diacyl-sn-glycerol + G00151 (R05924, EC 2.7.-.-). Catalysed by GPI ethanolamine phosphate transferase 2/3 subunit F: PIGF; ethanolamine phosphate transferase 2 subunit G: PIGG.
- C22972 => Hexadecanoic acid + C22966. C22972 + H2O <=> C22966 + Hexadecanoic acid (R12687, EC 3.-.-.-). Catalysed by GPI inositol-deacylase: PGAP1.
- C22966 => C22967. C22966 + H2O <=> C22967 + Unsaturated fatty acid (R13395, EC 3.1.1.-). Catalysed by post-GPI attachment to proteins factor 3: PGAP3.
- (GlcN)1 (Man)3 (EtN)2 (P)2 (protein)1 (Ino-P)1 => (GalNAc)1 (GlcN)1 (Man)3 (EtN)2 (P)2 (protein)1 (Ino-P)1. UDP-N-acetyl-D-galactosamine + G13046 <=> UDP + G13350 (R13390). Catalysed by post-GPI attachment to proteins factor 4: PGAP4 (105296264).
- (GalNAc)1 (GlcN)1 (Man)3 (EtN)2 (P)2 (protein)1 (Ino-P)1 => (Gal)1 (GalNAc)1 (GlcN)1 (Man)3 (EtN)2 (P)2 (protein)1 (Ino-P)1. UDP-D-galactose + G13350 <=> UDP + G13351 (R13391, EC 2.4.1.62). Catalysed by ganglioside galactosyltransferase: B3GALT4 (105300984).

## Other genes on the map
- PIGK (105289044): GPI-anchor transamidase [K05290]
- PIGS (105291921): GPI transamidase component PIG-S isoform X1 [K05291]
- PIGT (105298214): GPI transamidase component PIG-T isoform X2 [K05292]
- GPAA1 (105301975): glycosylphosphatidylinositol anchor attachment 1 protein [K05289]
- PIGU (105304294): phosphatidylinositol glycan anchor biosynthesis class U protein [K05293]

## Compounds on the reference map, across all species
Palmitoyl-CoA; Hexadecanoic acid; Ethanolamine phosphate; Phosphatidylethanolamine; Stearoyl-CoA; 1-Phosphatidyl-D-myo-inositol; Cerotoyl-CoA; C22963; C22964; C22965; C22966; C22967; C22968; C22970; C22971; C22972; (GlcN)1 (Ino(acyl)-P)1 (Man)4 (EtN)1 (P)1; (GlcN)1 (Ino(acyl)-P)1 (Man)4 (EtN)2 (P)2; (GlcN)1 (Ino(acyl)-P)1 (Man)4 (EtN)3 (P)3 (protein)1; (GlcNAc)1 (Ino-P)1; (GlcN)1 (Ino-P)1; (GlcN)1 (Ino(acyl)-P)1; (GlcN)1 (Ino(acyl)-P)1 (Man)1; (GlcN)1 (Ino(acyl)-P)1 (Man)2 (EtN)1 (P)1; (GlcN)1 (Ino(acyl)-P)1 (Man)3 (EtN)1 (P)1; (GlcN)1 (Ino(acyl)-P)1 (Man)4 (EtN)3 (P)3; UDP-N-acetyl-D-glucosamine; Dolichyl phosphate D-mannose; 6-(alpha-D-glucosaminyl)-1D-myo-inositol; (GlcN)1 (Ino(acyl)-P)1 (Man)3 (EtN)2 (P)2; (GlcN)1 (Man)3 (EtN)2 (P)2 (protein)1 (Ino-P)1; (GlcN)1 (Ino(acyl)-P)1 (Man)2; (GlcN)1 (Ino(acyl)-P)1 (Man)3 (EtN)3 (P)3 (protein)1; (GlcN)1 (Man)3 (EtN)3 (P)3 (protein)1 (Ino-P)1; (GlcN)1 (Ino(acyl)-P)1 (Man)3 (EtN)3 (P)3; (GalNAc)1 (GlcN)1 (Man)3 (EtN)2 (P)2 (protein)1 (Ino-P)1; (Gal)1 (GalNAc)1 (GlcN)1 (Man)3 (EtN)2 (P)2 (protein)1 (Ino-P)1; (Gal)1 (GalNAc)1 (GlcN)1 (Man)3 (Neu5Ac)1 (EtN)2 (P)2 (protein)1 (Ino-P)1; (GlcN)1 (Man)4 (EtN)3 (P)3 (protein)1 (Ino-P)1; (GlcN)1 (Man)4 (EtN)3 (P)3 (protein)1 (Cer)1 (Ino-P)1; (GlcN)1 (Man)4 (EtN)2 (P)2 (protein)1 (Cer)1 (Ino-P)1; (GlcN)1 (Man)4 (EtN)1 (P)1 (protein)1 (Cer)1 (Ino-P)1; (GlcN)1 (Man)5 (EtN)1 (P)1 (protein)1 (Cer)1 (Ino-P)1; (GlcN)1 (Man)4 (EtN)2 (P)2 (protein)1 (Ino-P)1; (GlcN)1 (Man)4 (EtN)1 (P)1 (protein)1 (Ino-P)1

Name of this pathway: Glycosylphosphatidylinositol (GPI)-anchor biosynthesis - Pteropus vampyrus (large flying fox)
KEGG pathway pvp00563
Class: Metabolism > Glycan biosynthesis and metabolism

Cell surface proteins can be attached to the cell membrane via the glycolipid structure called glycosylphosphatidylinositol (GPI) anchor. Hundreds of GPI-anchored proteins have been identified in many eukaryotes ranging from protozoa and fungi to mammals. All protein-linked GPI anchors share a common core structure, characterized by the substructure Man (a1-4) GlcN (a1-6) myo-inositol-1P-lipid. Biosynthesis of GPI anchors proceeds in three stages: (i) preassembly of a GPI precursor in the ER membrane, (ii) attachment of the GPI to the C-terminus of a newly synthesized protein in the lumen of the ER, and (iii) lipid remodeling and/or carbohydrate side-chain modifications in the ER and the Golgi. Defects of GPI anchor biosynthesis gene result in a genetic disorder, paroxysmal nocturnal hemoglobinuria.

## Modules complete in this genome
- GPI-anchor biosynthesis, core oligosaccharide (M00065)
- GPI-anchor remodeling (M00983)

## Related pathways
- N-Glycan biosynthesis; Glycerophospholipid metabolism
